A KEGG organism pathway
Organism: Abyssicoccus albus (Prokaryotes > Bacteria > Bacilli > Abyssicoccus)
Projected from a reference pathway through KEGG orthologs, so not all of it need apply to this organism.

[Reaction sequence 1]
1. GTP => 2,5-Diamino-6-(5-phospho-D-ribosylamino)pyrimidin-4(3H)-one. GTP + 4 H2O <=> Formate + 2,5-Diamino-6-(5-phospho-D-ribosylamino)pyrimidin-4(3H)-one + 2 Orthophosphate (R00425, EC 3.5.4.25). Catalysed by 3,4-dihydroxy 2-butanone 4-phosphate synthase / GTP cyclohydrolase II: BVH56_07420.
2. 2,5-Diamino-6-(5-phospho-D-ribosylamino)pyrimidin-4(3H)-one => 5-Amino-6-(5'-phosphoribosylamino)uracil. 2,5-Diamino-6-(5-phospho-D-ribosylamino)pyrimidin-4(3H)-one + H2O <=> 5-Amino-6-(5'-phosphoribosylamino)uracil + Ammonia (R03459, EC 3.5.4.26). Catalysed by diaminohydroxyphosphoribosylaminopyrimidine deaminase / 5-amino-6-(5-phosphoribosylamino)uracil reductase: BVH56_07410.
3. 5-Amino-6-(5'-phosphoribosylamino)uracil => 5-Amino-6-(5'-phospho-D-ribitylamino)uracil. 5-Amino-6-(5'-phospho-D-ribitylamino)uracil + NADP+ <=> 5-Amino-6-(5'-phosphoribosylamino)uracil + NADPH + H+ (R03458, EC 1.1.1.193). Catalysed by diaminohydroxyphosphoribosylaminopyrimidine deaminase / 5-amino-6-(5-phosphoribosylamino)uracil reductase: BVH56_07410.
4. 5-Amino-6-(5'-phospho-D-ribitylamino)uracil => 5-Amino-6-(1-D-ribitylamino)uracil. 5-Amino-6-(5'-phospho-D-ribitylamino)uracil + H2O <=> 5-Amino-6-(1-D-ribitylamino)uracil + Orthophosphate (R07280, EC 3.1.3.104). Catalysed by 5-amino-6-(5-phospho-D-ribitylamino)uracil phosphatase: BVH56_06520.
5. New starting compound: D-Ribulose 5-phosphate => L-3,4-Dihydroxybutan-2-one 4-phosphate. D-Ribulose 5-phosphate <=> L-3,4-Dihydroxybutan-2-one 4-phosphate + Formate (R07281, EC 4.1.99.12). Catalysed by 3,4-dihydroxy 2-butanone 4-phosphate synthase / GTP cyclohydrolase II: BVH56_07420.
6. 5-Amino-6-(1-D-ribitylamino)uracil + L-3,4-Dihydroxybutan-2-one 4-phosphate => 6,7-Dimethyl-8-(D-ribityl)lumazine. 5-Amino-6-(1-D-ribitylamino)uracil + L-3,4-Dihydroxybutan-2-one 4-phosphate <=> 6,7-Dimethyl-8-(D-ribityl)lumazine + 2 H2O + Orthophosphate (R04457, EC 2.5.1.78). Catalysed by 6,7-dimethyl-8-ribityllumazine synthase: BVH56_07425.
7. 6,7-Dimethyl-8-(D-ribityl)lumazine => Riboflavin. 2 6,7-Dimethyl-8-(D-ribityl)lumazine <=> Riboflavin + 5-Amino-6-(1-D-ribitylamino)uracil (R00066, EC 2.5.1.9). Catalysed by riboflavin synthase: BVH56_07415.
8. Riboflavin => FMN. ATP + Riboflavin <=> ADP + FMN (R00549, EC 2.7.1.26). Catalysed by riboflavin kinase / FMN adenylyltransferase: BVH56_04875.
9. FMN => FAD. ATP + FMN <=> Diphosphate + FAD (R00161, EC 2.7.7.2). Catalysed by riboflavin kinase / FMN adenylyltransferase: BVH56_04875.

[Further reactions]
* FMN => Reduced FMN. Reduced FMN + NADP+ <=> FMN + NADPH + H+ (R05706, EC 1.5.1.38). Catalysed by FMN reductase (NADPH): BVH56_02365.
* Dimethylallyl diphosphate => Dimethylallyl phosphate. Dimethylallyl diphosphate + H2O <=> Dimethylallyl phosphate + Orthophosphate (R12896, EC 3.6.1.-). Catalysed by ADP-ribose diphosphatase: BVH56_03935.
* Prenol => Dimethylallyl phosphate. Prenol + ATP <=> Dimethylallyl phosphate + ADP (R12897, EC 2.7.1.-). Catalysed by hydroxyethylthiazole kinase: BVH56_01500.

Name of this pathway: Riboflavin metabolism - Abyssicoccus albus
KEGG pathway sbac00740
Class: Metabolism > Metabolism of cofactors and vitamins

[Modules complete in this genome]
* Riboflavin biosynthesis, plants and bacteria, GTP => riboflavin/FMN/FAD (M00125)
